EMBL GEMs Enterococcus columbae DSM 7374 ATCC 51263: Alanine and Aspartate Metabolism
Organism: Enterococcus columbae DSM 7374 ATCC 51263
6 reactions and 7 genes.
The model file names no subsystems; reactions are grouped by the subsystem or pathway that their identifiers have in BiGG, VMH, KEGG or MetaCyc, so a group may be only a fragment of its pathway.

1. Alanine racemase (ALAR), EC 5.1.1.1
   L-Alanine <=> D-Alanine  (cytosol)
   Genes: WP_016183598.1

2. L-alanine transaminase (ALATA_L), EC 2.6.1.2
   2-Oxoglutarate + L-Alanine <=> L-Glutamate + Pyruvate  (cytosol)
   Genes: WP_016182493.1

3. Aspartate transaminase (ASPTA), EC 2.6.1.1
   2-Oxoglutarate + L-Aspartate <=> L-Glutamate + Oxaloacetate  (cytosol)
   Genes: WP_016182419.1 or WP_016182493.1

4. E L-alanine-alpha-keto acid aminotransferase (ASPTA6), EC 2.6.1.12
   L-Alanine + Oxaloacetate <=> L-Aspartate + Pyruvate  (cytosol)
   Genes: WP_016183867.1

5. Asparagine synthase (glutamine-hydrolysing) (ASNS1), EC 6.3.5.4
   L-Aspartate + ATP + L-Glutamine + H2O => AMP + L-Asparagine + L-Glutamate + H+ + Diphosphate  (cytosol)
   Genes: WP_016182510.1 or WP_016183387.1

6. L-asparaginase (ASNN), EC 3.5.1.38
   L-Asparagine + H2O => L-Aspartate + Ammonium  (cytosol)
   Genes: WP_016182624.1

Genes: WP_016183598.1, WP_016182493.1, WP_016182624.1, WP_016182510.1, WP_016183387.1, WP_016182419.1, WP_016183867.1